Pyruvate fermentation to lactate in Sphingobium boeckii

Class: Fermentation. Proteins placed by automatic annotation (unreviewed entries).

Sub-pathway: (S)-lactate from pyruvate
Step 1 of 1: L-lactate dehydrogenase (EC 1.1.1.27). Genes: ldh (FHS49_001447, A0A7W9AGX8)
  (S)-lactate + NAD(+) = pyruvate + NADH + H(+) [RHEA:23444]
